# Kalax.0510s0020 targets (part 1 of 3)

Organism: Kalanchoe marnieriana
Source: PlantRegMap
Method: promoter scan with the factor's binding motif, no further support

Genes with the motif in their promoter (4971):
Kalax.0341s0030 Kalax.0026s0177 Kalax.0338s0020 Kalax.0044s0133 Kalax.0056s0106 Kalax.0023s0176 Kalax.0204s0011 Kalax.0263s0042 Kalax.1547s0003 Kalax.1772s0001 Kalax.1147s0009 Kalax.0526s0020 Kalax.0044s0112 Kalax.0908s0009 Kalax.0581s0009 Kalax.0014s0019 Kalax.0413s0027 Kalax.0395s0028 Kalax.1165s0003 Kalax.0593s0017 Kalax.0096s0026 Kalax.0526s0026 Kalax.0113s0018 Kalax.0078s0051 Kalax.0382s0001
Kalax.0352s0042 Kalax.0055s0005 Kalax.0362s0008 Kalax.0302s0008 Kalax.0008s0182 Kalax.0101s0016 Kalax.0081s0071 Kalax.0025s0096 Kalax.0123s0020 Kalax.0221s0008 Kalax.0703s0003 Kalax.0158s0044 Kalax.0005s0198 Kalax.1033s0004 Kalax.0643s0031 Kalax.0759s0014 Kalax.0054s0086 Kalax.0028s0027 Kalax.0106s0021 Kalax.0005s0082 Kalax.1397s0006 Kalax.0098s0011 Kalax.0210s0070 Kalax.0077s0002 Kalax.0073s0050
Kalax.0470s0022 Kalax.0218s0076 Kalax.0754s0016 Kalax.0378s0016 Kalax.0427s0020 Kalax.0007s0019 Kalax.0100s0013 Kalax.0044s0028 Kalax.0227s0028 Kalax.1179s0011 Kalax.0419s0020 Kalax.0269s0048 Kalax.0108s0045 Kalax.0102s0037 Kalax.0108s0079 Kalax.0056s0129 Kalax.0281s0008 Kalax.0105s0064 Kalax.0029s0060 Kalax.0220s0026 Kalax.0061s0144 Kalax.1344s0003 Kalax.0294s0004 Kalax.0022s0204 Kalax.0055s0036
Kalax.0254s0032 Kalax.0483s0022 Kalax.0605s0004 Kalax.0249s0028 Kalax.0527s0018 Kalax.0221s0027 Kalax.0162s0086 Kalax.0234s0055 Kalax.0011s0138 Kalax.0104s0058 Kalax.0154s0027 Kalax.0198s0023 Kalax.0012s0127 Kalax.0487s0007 Kalax.0082s0100 Kalax.0007s0073 Kalax.0894s0002 Kalax.0010s0152 Kalax.0184s0043 Kalax.0418s0024 Kalax.0905s0008 Kalax.0077s0067 Kalax.0220s0041 Kalax.0940s0018 Kalax.0059s0015
Kalax.0249s0048 Kalax.0036s0151 Kalax.0130s0020 Kalax.0103s0069 Kalax.0835s0006 Kalax.1571s0002 Kalax.0051s0057 Kalax.0111s0010 Kalax.1495s0004 Kalax.0163s0020 Kalax.0218s0049 Kalax.0905s0012 Kalax.0299s0026 Kalax.0196s0071 Kalax.0227s0036 Kalax.0045s0071 Kalax.0020s0162 Kalax.0309s0041 Kalax.0781s0011 Kalax.1585s0003 Kalax.0483s0006 Kalax.1535s0001 Kalax.0143s0015 Kalax.0114s0032 Kalax.0462s0013
Kalax.0007s0056 Kalax.0272s0040 Kalax.0253s0020 Kalax.0157s0033 Kalax.1081s0001 Kalax.0358s0033 Kalax.0005s0038 Kalax.1304s0007 Kalax.0028s0005 Kalax.0346s0007 Kalax.0089s0022 Kalax.0007s0167 Kalax.0269s0013 Kalax.0549s0036 Kalax.0185s0003 Kalax.0754s0012 Kalax.0111s0062 Kalax.0793s0005 Kalax.0322s0049 Kalax.0545s0012 Kalax.0316s0010 Kalax.0066s0007 Kalax.0158s0001 Kalax.0095s0084 Kalax.1001s0008
Kalax.0270s0046 Kalax.0055s0030 Kalax.0195s0025 Kalax.0020s0200 Kalax.0205s0029 Kalax.0196s0087 Kalax.0611s0016 Kalax.0135s0026 Kalax.0085s0056 Kalax.0482s0023 Kalax.0013s0172 Kalax.0165s0004 Kalax.0139s0068 Kalax.0271s0030 Kalax.0183s0051 Kalax.0659s0012 Kalax.0026s0017 Kalax.0385s0044 Kalax.0119s0071 Kalax.0632s0014 Kalax.0096s0020 Kalax.0051s0083 Kalax.0438s0029 Kalax.0549s0038 Kalax.0674s0023
Kalax.0085s0052 Kalax.0320s0030 Kalax.0106s0055 Kalax.0259s0026 Kalax.0109s0099 Kalax.0509s0015 Kalax.0369s0044 Kalax.0906s0002 Kalax.0423s0019 Kalax.0167s0002 Kalax.0004s0079 Kalax.0357s0007 Kalax.1068s0010 Kalax.0311s0013 Kalax.0402s0003 Kalax.0815s0008 Kalax.0234s0027 Kalax.0392s0029 Kalax.0021s0091 Kalax.0658s0003 Kalax.0631s0018 Kalax.0387s0023 Kalax.0065s0102 Kalax.0319s0044 Kalax.0512s0015
Kalax.0167s0007 Kalax.0008s0026 Kalax.0241s0001 Kalax.0015s0169 Kalax.0006s0268 Kalax.1188s0005 Kalax.0005s0189 Kalax.1415s0004 Kalax.0492s0006 Kalax.0023s0043 Kalax.0056s0098 Kalax.0550s0027 Kalax.0462s0036 Kalax.0039s0172 Kalax.0126s0044 Kalax.0007s0158 Kalax.0167s0069 Kalax.0785s0009 Kalax.0403s0003 Kalax.0006s0130 Kalax.0020s0012 Kalax.0029s0031 Kalax.0279s0007 Kalax.0292s0010 Kalax.0307s0033
Kalax.0063s0032 Kalax.0121s0059 Kalax.0398s0018 Kalax.0062s0043 Kalax.0003s0168 Kalax.0080s0062 Kalax.0132s0014 Kalax.0067s0034 Kalax.0202s0043 Kalax.0275s0031 Kalax.0082s0072 Kalax.1065s0006 Kalax.0128s0082 Kalax.1427s0002 Kalax.0638s0014 Kalax.0316s0038 Kalax.0048s0016 Kalax.0778s0017 Kalax.0679s0001 Kalax.1265s0003 Kalax.1031s0013 Kalax.1294s0001 Kalax.0056s0054 Kalax.0594s0012 Kalax.0559s0019
Kalax.0481s0036 Kalax.0057s0054 Kalax.0903s0007 Kalax.0132s0063 Kalax.0048s0063 Kalax.0557s0008 Kalax.0999s0003 Kalax.0044s0088 Kalax.1317s0005 Kalax.0438s0027 Kalax.0035s0023 Kalax.0302s0041 Kalax.1031s0016 Kalax.1297s0006 Kalax.0051s0087 Kalax.0162s0029 Kalax.0069s0057 Kalax.0119s0042 Kalax.0035s0121 Kalax.0278s0022 Kalax.0522s0041 Kalax.1600s0001 Kalax.0396s0008 Kalax.0008s0220 Kalax.0567s0022
Kalax.0255s0025 Kalax.0041s0015 Kalax.0127s0068 Kalax.0754s0002 Kalax.0564s0014 Kalax.0146s0005 Kalax.1043s0013 Kalax.1109s0012 Kalax.1006s0010 Kalax.0141s0059 Kalax.0008s0144 Kalax.0347s0002 Kalax.0095s0061 Kalax.0347s0006 Kalax.0286s0028 Kalax.0036s0078 Kalax.0219s0038 Kalax.0073s0003 Kalax.1323s0002 Kalax.0063s0025 Kalax.0565s0030 Kalax.0614s0018 Kalax.1185s0005 Kalax.0720s0002 Kalax.0044s0125
Kalax.0513s0008 Kalax.0003s0293 Kalax.0118s0034 Kalax.0301s0021 Kalax.0453s0023 Kalax.1274s0002 Kalax.1291s0002 Kalax.0865s0012 Kalax.0072s0015 Kalax.0036s0035 Kalax.0059s0022 Kalax.0022s0119 Kalax.0011s0132 Kalax.0841s0001 Kalax.0365s0017 Kalax.1490s0001 Kalax.1290s0005 Kalax.0177s0011 Kalax.0041s0083 Kalax.0524s0015 Kalax.0357s0014 Kalax.0084s0015 Kalax.0112s0050 Kalax.0020s0095 Kalax.1095s0009
Kalax.0197s0045 Kalax.1354s0002 Kalax.0061s0122 Kalax.0090s0010 Kalax.0176s0027 Kalax.0680s0014 Kalax.0024s0154 Kalax.0440s0025 Kalax.0890s0002 Kalax.0067s0077 Kalax.1000s0006 Kalax.0736s0015 Kalax.1099s0006 Kalax.0451s0040 Kalax.0061s0079 Kalax.0872s0006 Kalax.0065s0066 Kalax.0507s0017 Kalax.0152s0009 Kalax.0179s0067 Kalax.0755s0011 Kalax.0022s0088 Kalax.0002s0284 Kalax.0023s0049 Kalax.0091s0083
Kalax.0472s0011 Kalax.0434s0001 Kalax.0224s0013 Kalax.0045s0147 Kalax.0285s0016 Kalax.0309s0039 Kalax.0069s0044 Kalax.1002s0003 Kalax.0348s0038 Kalax.0573s0004 Kalax.0066s0052 Kalax.0047s0013 Kalax.0178s0070 Kalax.0738s0003 Kalax.0991s0005 Kalax.0277s0064 Kalax.0084s0032 Kalax.0023s0066 Kalax.1698s0001 Kalax.0009s0162 Kalax.0930s0005 Kalax.0002s0327 Kalax.0272s0036 Kalax.0017s0169 Kalax.0464s0038
Kalax.0048s0109 Kalax.0409s0016 Kalax.1434s0008 Kalax.0042s0005 Kalax.0254s0019 Kalax.0157s0012 Kalax.0002s0097 Kalax.0366s0027 Kalax.0256s0024 Kalax.0128s0012 Kalax.0566s0012 Kalax.0159s0024 Kalax.0027s0138 Kalax.0065s0100 Kalax.0568s0007 Kalax.0736s0006 Kalax.1210s0004 Kalax.0201s0054 Kalax.0766s0002 Kalax.0255s0012 Kalax.0199s0020 Kalax.0544s0021 Kalax.0737s0008 Kalax.1039s0002 Kalax.0662s0004
Kalax.0555s0023 Kalax.0193s0019 Kalax.1182s0013 Kalax.0658s0006 Kalax.0087s0024 Kalax.0051s0097 Kalax.0164s0074 Kalax.0352s0047 Kalax.0606s0006 Kalax.0069s0018 Kalax.0611s0017 Kalax.0293s0018 Kalax.0064s0092 Kalax.0101s0023 Kalax.0106s0047 Kalax.0635s0019 Kalax.0104s0087 Kalax.0164s0073 Kalax.0047s0008 Kalax.0101s0002 Kalax.0829s0005 Kalax.1031s0002 Kalax.0039s0078 Kalax.0868s0006 Kalax.0216s0033
Kalax.0104s0078 Kalax.0014s0112 Kalax.0173s0012 Kalax.0070s0070 Kalax.0798s0009 Kalax.0362s0016 Kalax.0091s0101 Kalax.0032s0107 Kalax.0065s0055 Kalax.0094s0024 Kalax.0035s0130 Kalax.0136s0101 Kalax.0434s0026 Kalax.0151s0055 Kalax.0011s0216 Kalax.1493s0009 Kalax.0039s0037 Kalax.0015s0125 Kalax.0022s0112 Kalax.1030s0010 Kalax.0195s0038 Kalax.0835s0016 Kalax.0064s0123 Kalax.0573s0010 Kalax.0050s0083
Kalax.0618s0024 Kalax.0189s0070 Kalax.0281s0026 Kalax.0319s0019 Kalax.0426s0005 Kalax.0214s0021 Kalax.0943s0016 Kalax.0015s0150 Kalax.0420s0020 Kalax.0236s0059 Kalax.1309s0005 Kalax.0284s0013 Kalax.0077s0010 Kalax.0046s0102 Kalax.0028s0110 Kalax.0011s0163 Kalax.0037s0126 Kalax.0069s0069 Kalax.0177s0044 Kalax.0217s0054 Kalax.0049s0057 Kalax.0087s0006 Kalax.0392s0001 Kalax.0468s0029 Kalax.0197s0044
Kalax.0090s0008 Kalax.0877s0003 Kalax.0097s0104 Kalax.0091s0082 Kalax.0393s0030 Kalax.0026s0114 Kalax.0914s0002 Kalax.0014s0148 Kalax.0015s0162 Kalax.0072s0051 Kalax.1719s0002 Kalax.0080s0012 Kalax.0002s0321 Kalax.0002s0273 Kalax.0104s0093 Kalax.0810s0009 Kalax.0086s0023 Kalax.0900s0010 Kalax.1654s0003 Kalax.0430s0022 Kalax.0050s0110 Kalax.0163s0036 Kalax.0329s0014 Kalax.0150s0028 Kalax.0235s0012
Kalax.0091s0066 Kalax.0172s0068 Kalax.0775s0014 Kalax.0004s0247 Kalax.0087s0046 Kalax.0051s0082 Kalax.0712s0003 Kalax.0018s0130 Kalax.0084s0006 Kalax.1104s0001 Kalax.0135s0004 Kalax.0165s0054 Kalax.0811s0008 Kalax.0752s0012 Kalax.0266s0035 Kalax.0009s0140 Kalax.0011s0130 Kalax.0054s0069 Kalax.0045s0112 Kalax.0572s0006 Kalax.0066s0098 Kalax.1051s0009 Kalax.0612s0011 Kalax.0008s0107 Kalax.1434s0010
Kalax.1317s0006 Kalax.1042s0005 Kalax.0336s0029 Kalax.0043s0084 Kalax.0081s0048 Kalax.1138s0009 Kalax.0001s0075 Kalax.0704s0016 Kalax.0480s0011 Kalax.0048s0044 Kalax.1123s0007 Kalax.0432s0025 Kalax.0538s0015 Kalax.0004s0066 Kalax.1030s0013 Kalax.0600s0017 Kalax.1262s0003 Kalax.0012s0242 Kalax.0038s0122 Kalax.0688s0005 Kalax.0052s0079 Kalax.0053s0145 Kalax.0014s0196 Kalax.0445s0042 Kalax.0088s0003
Kalax.0054s0027 Kalax.0269s0027 Kalax.0178s0010 Kalax.0414s0038 Kalax.0012s0038 Kalax.0331s0030 Kalax.0313s0001 Kalax.1082s0010 Kalax.0450s0040 Kalax.0021s0027 Kalax.1677s0002 Kalax.0759s0015 Kalax.0155s0062 Kalax.0548s0007 Kalax.0006s0002 Kalax.1127s0008 Kalax.1471s0002 Kalax.0001s0197 Kalax.0005s0023 Kalax.0100s0084 Kalax.0182s0051 Kalax.0172s0053 Kalax.0724s0009 Kalax.0254s0015 Kalax.0002s0041
Kalax.1153s0010 Kalax.1040s0006 Kalax.0164s0042 Kalax.0185s0033 Kalax.0512s0030 Kalax.0057s0006 Kalax.0626s0003 Kalax.0015s0027 Kalax.0370s0004 Kalax.0891s0009 Kalax.1048s0007 Kalax.0015s0192 Kalax.0904s0019 Kalax.0023s0088 Kalax.0181s0064 Kalax.0105s0074 Kalax.0936s0005 Kalax.0817s0006 Kalax.0744s0011 Kalax.0345s0057 Kalax.0008s0148 Kalax.0072s0078 Kalax.0311s0005 Kalax.0052s0080 Kalax.0448s0018
Kalax.0867s0005 Kalax.0163s0005 Kalax.0647s0014 Kalax.0003s0080 Kalax.0035s0107 Kalax.0167s0053 Kalax.0120s0001 Kalax.1134s0008 Kalax.1111s0003 Kalax.0493s0011 Kalax.2362s0001 Kalax.0173s0048 Kalax.0252s0013 Kalax.0103s0088 Kalax.0007s0174 Kalax.0031s0120 Kalax.0551s0015 Kalax.0613s0011 Kalax.0834s0010 Kalax.0516s0021 Kalax.0002s0025 Kalax.2672s0001 Kalax.0808s0005 Kalax.0395s0017 Kalax.0250s0044
Kalax.0531s0022 Kalax.1414s0002 Kalax.0225s0026 Kalax.0156s0060 Kalax.0055s0144 Kalax.0230s0035 Kalax.0267s0041 Kalax.0992s0001 Kalax.0060s0114 Kalax.0354s0003 Kalax.0177s0027 Kalax.0005s0296 Kalax.0103s0075 Kalax.0001s0232 Kalax.0002s0247 Kalax.0097s0089 Kalax.0041s0059 Kalax.0012s0212 Kalax.0599s0009 Kalax.0522s0021 Kalax.0015s0043 Kalax.0418s0035 Kalax.0216s0006 Kalax.0333s0024 Kalax.0001s0109
Kalax.0421s0050 Kalax.0055s0053 Kalax.0349s0043 Kalax.0307s0023 Kalax.0016s0102 Kalax.0549s0033 Kalax.0021s0095 Kalax.0437s0049 Kalax.0695s0014 Kalax.0305s0025 Kalax.0121s0045 Kalax.0353s0032 Kalax.0274s0035 Kalax.0376s0013 Kalax.0087s0085 Kalax.0549s0017 Kalax.0127s0043 Kalax.0044s0062 Kalax.0017s0086 Kalax.0051s0055 Kalax.0005s0011 Kalax.0003s0200 Kalax.0098s0008 Kalax.0409s0017 Kalax.0009s0265
Kalax.0001s0239 Kalax.0254s0011 Kalax.0074s0024 Kalax.0003s0175 Kalax.0449s0026 Kalax.0183s0021 Kalax.0653s0013 Kalax.0593s0012 Kalax.1291s0006 Kalax.0512s0006 Kalax.0185s0005 Kalax.0004s0102 Kalax.0806s0003 Kalax.0236s0012 Kalax.0141s0026 Kalax.0858s0004 Kalax.1429s0002 Kalax.0245s0017 Kalax.1531s0002 Kalax.0070s0071 Kalax.0177s0050 Kalax.0290s0048 Kalax.0022s0003 Kalax.0030s0034 Kalax.0747s0017
Kalax.0567s0027 Kalax.0741s0022 Kalax.0165s0058 Kalax.0004s0072 Kalax.0310s0013 Kalax.0062s0017 Kalax.0057s0087 Kalax.0040s0103 Kalax.0834s0002 Kalax.0008s0117 Kalax.0155s0002 Kalax.0279s0036 Kalax.1025s0002 Kalax.0105s0011 Kalax.0941s0001 Kalax.0032s0029 Kalax.0111s0060 Kalax.0094s0042 Kalax.0481s0015 Kalax.0114s0099 Kalax.0099s0004 Kalax.0088s0073 Kalax.0368s0004 Kalax.0066s0097 Kalax.0214s0024
Kalax.0290s0013 Kalax.0060s0141 Kalax.0372s0003 Kalax.0018s0131 Kalax.0095s0054 Kalax.0290s0014 Kalax.0004s0214 Kalax.0049s0006 Kalax.0451s0047 Kalax.0167s0001 Kalax.0671s0011 Kalax.0267s0044 Kalax.0981s0008 Kalax.1522s0001 Kalax.0586s0015 Kalax.0024s0109 Kalax.0534s0015 Kalax.0220s0029 Kalax.0327s0012 Kalax.0002s0160 Kalax.0136s0127 Kalax.0181s0037 Kalax.0889s0002 Kalax.0185s0049 Kalax.0046s0027
Kalax.0025s0039 Kalax.0087s0045 Kalax.0757s0004 Kalax.0385s0014 Kalax.0210s0074 Kalax.0302s0045 Kalax.0878s0003 Kalax.0166s0077 Kalax.0002s0317 Kalax.0003s0014 Kalax.0027s0126 Kalax.0080s0033 Kalax.0057s0117 Kalax.0022s0160 Kalax.0070s0018 Kalax.1204s0009 Kalax.0660s0023 Kalax.0038s0065 Kalax.0453s0031 Kalax.0019s0143 Kalax.0574s0004 Kalax.1421s0003 Kalax.0078s0062 Kalax.0127s0042 Kalax.0596s0006
Kalax.0307s0032 Kalax.0699s0001 Kalax.0298s0014 Kalax.0003s0141 Kalax.0161s0004 Kalax.0028s0138 Kalax.0117s0091 Kalax.0781s0007 Kalax.0125s0051 Kalax.0050s0068 Kalax.1929s0001 Kalax.0179s0078 Kalax.0254s0014 Kalax.0068s0105 Kalax.0301s0015 Kalax.0798s0003 Kalax.0068s0049 Kalax.0016s0080 Kalax.0096s0001 Kalax.0008s0036 Kalax.0013s0088 Kalax.0108s0070 Kalax.0110s0018 Kalax.0743s0011 Kalax.0417s0011
Kalax.0041s0130 Kalax.0182s0026 Kalax.0005s0260 Kalax.0166s0016 Kalax.0202s0028 Kalax.0122s0034 Kalax.0033s0053 Kalax.0016s0028 Kalax.0883s0008 Kalax.1485s0002 Kalax.0046s0025 Kalax.0066s0015 Kalax.0638s0019 Kalax.0067s0119 Kalax.0026s0181 Kalax.0043s0113 Kalax.0109s0003 Kalax.1821s0001 Kalax.0056s0064 Kalax.0021s0080 Kalax.0544s0008 Kalax.0005s0212 Kalax.0782s0012 Kalax.0370s0010 Kalax.0088s0090
Kalax.0355s0008 Kalax.0701s0019 Kalax.0578s0015 Kalax.0144s0046 Kalax.1117s0003 Kalax.0693s0014 Kalax.0311s0039 Kalax.0010s0004 Kalax.0401s0019 Kalax.0020s0197 Kalax.0060s0124 Kalax.0067s0058 Kalax.0510s0032 Kalax.0519s0011 Kalax.0579s0020 Kalax.0029s0088 Kalax.0164s0084 Kalax.1449s0002 Kalax.1127s0010 Kalax.0634s0017 Kalax.0172s0007 Kalax.0113s0031 Kalax.0871s0002 Kalax.0382s0014 Kalax.0032s0010
Kalax.0068s0016 Kalax.0383s0026 Kalax.0398s0023 Kalax.0275s0022 Kalax.0316s0008 Kalax.0390s0020 Kalax.0124s0023 Kalax.0002s0178 Kalax.0683s0016 Kalax.1160s0005 Kalax.0195s0029 Kalax.1513s0002 Kalax.0340s0032 Kalax.0360s0002 Kalax.0439s0005 Kalax.0234s0015 Kalax.0344s0012 Kalax.0137s0052 Kalax.0385s0021 Kalax.0157s0002 Kalax.1151s0006 Kalax.0360s0005 Kalax.0190s0025 Kalax.0450s0039 Kalax.0163s0022
Kalax.0089s0098 Kalax.0023s0112 Kalax.0010s0108 Kalax.0093s0087 Kalax.0010s0233 Kalax.0152s0082 Kalax.0141s0001 Kalax.0211s0026 Kalax.0797s0001 Kalax.0180s0033 Kalax.0226s0017 Kalax.0020s0093 Kalax.0025s0071 Kalax.0081s0029 Kalax.0045s0095 Kalax.0433s0019 Kalax.0176s0041 Kalax.1603s0003 Kalax.0281s0007 Kalax.0305s0013 Kalax.0313s0038 Kalax.0949s0011 Kalax.0047s0007 Kalax.0024s0098 Kalax.0939s0018
Kalax.0039s0178 Kalax.1213s0006 Kalax.1209s0008 Kalax.0336s0033 Kalax.0215s0035 Kalax.0246s0024 Kalax.0372s0012 Kalax.0174s0044 Kalax.0100s0070 Kalax.0100s0043 Kalax.0040s0082 Kalax.0267s0022 Kalax.0091s0115 Kalax.0004s0117 Kalax.0376s0007 Kalax.0037s0098 Kalax.0061s0099 Kalax.0171s0053 Kalax.0011s0018 Kalax.0095s0065 Kalax.0434s0027 Kalax.0156s0068 Kalax.0416s0028 Kalax.0288s0006 Kalax.0018s0116
Kalax.0469s0004 Kalax.0707s0018 Kalax.0007s0127 Kalax.0442s0046 Kalax.0019s0047 Kalax.0044s0077 Kalax.0232s0017 Kalax.0507s0011 Kalax.0444s0034 Kalax.0351s0018 Kalax.1275s0008 Kalax.0360s0028 Kalax.0475s0023 Kalax.0040s0047 Kalax.0021s0049 Kalax.0225s0008 Kalax.0124s0057 Kalax.0604s0007 Kalax.0720s0023 Kalax.0187s0068 Kalax.0022s0079 Kalax.0152s0017 Kalax.0164s0076 Kalax.0148s0030 Kalax.1008s0005
Kalax.0039s0090 Kalax.0638s0018 Kalax.0008s0080 Kalax.0216s0050 Kalax.0996s0011 Kalax.0273s0002 Kalax.0586s0024 Kalax.0263s0006 Kalax.0177s0075 Kalax.0681s0011 Kalax.0102s0054 Kalax.0066s0049 Kalax.0474s0028 Kalax.0486s0002 Kalax.0453s0013 Kalax.1416s0003 Kalax.0325s0017 Kalax.0605s0023 Kalax.0010s0127 Kalax.0076s0060 Kalax.0173s0033 Kalax.0033s0058 Kalax.0150s0070 Kalax.0475s0027 Kalax.0027s0101
Kalax.0425s0013 Kalax.0413s0029 Kalax.0440s0029 Kalax.0010s0002 Kalax.1024s0001 Kalax.0057s0067 Kalax.0978s0006 Kalax.0603s0013 Kalax.0024s0119 Kalax.0005s0214 Kalax.0726s0021 Kalax.0229s0058 Kalax.0035s0061 Kalax.0703s0005 Kalax.0426s0004 Kalax.0157s0006 Kalax.0051s0006 Kalax.0055s0136 Kalax.0812s0004 Kalax.0513s0001 Kalax.0430s0033 Kalax.0299s0007 Kalax.0103s0057 Kalax.0012s0222 Kalax.0336s0009
Kalax.0799s0007 Kalax.0086s0043 Kalax.0116s0062 Kalax.0776s0023 Kalax.0420s0044 Kalax.0473s0013 Kalax.0059s0073 Kalax.0693s0018 Kalax.0115s0068 Kalax.1082s0005 Kalax.0577s0011 Kalax.0060s0005 Kalax.1074s0010 Kalax.0352s0057 Kalax.0130s0068 Kalax.1424s0004 Kalax.0045s0002 Kalax.0142s0036 Kalax.0447s0015 Kalax.0047s0078 Kalax.0002s0324 Kalax.0896s0007 Kalax.0803s0007 Kalax.0554s0003 Kalax.1017s0008
Kalax.0058s0072 Kalax.1201s0001 Kalax.0303s0021 Kalax.0501s0004 Kalax.0012s0153 Kalax.0727s0006 Kalax.0107s0030 Kalax.0862s0010 Kalax.0006s0067 Kalax.0715s0015 Kalax.0005s0001 Kalax.0063s0138 Kalax.0019s0108 Kalax.0018s0129 Kalax.0336s0038 Kalax.0034s0136 Kalax.1472s0003 Kalax.0894s0007 Kalax.0471s0024 Kalax.0111s0033 Kalax.0503s0002 Kalax.0421s0022 Kalax.0217s0022 Kalax.0387s0045 Kalax.0137s0018
Kalax.0023s0160 Kalax.0070s0063 Kalax.0164s0088 Kalax.0276s0015 Kalax.0530s0021 Kalax.0049s0136 Kalax.0421s0035 Kalax.0723s0003 Kalax.0420s0028 Kalax.0023s0148 Kalax.0050s0072 Kalax.0237s0026 Kalax.0100s0037 Kalax.0505s0005 Kalax.0241s0060 Kalax.0675s0016 Kalax.0094s0052 Kalax.0117s0044 Kalax.0791s0011 Kalax.1183s0007 Kalax.0064s0071 Kalax.0037s0096 Kalax.0580s0009 Kalax.0747s0014 Kalax.0081s0109
Kalax.1380s0007 Kalax.0172s0050 Kalax.0003s0007 Kalax.0044s0050 Kalax.0049s0091 Kalax.0174s0040 Kalax.0079s0070 Kalax.1150s0004 Kalax.0681s0005 Kalax.0862s0017 Kalax.0861s0005 Kalax.1271s0003 Kalax.0079s0063 Kalax.0137s0012 Kalax.0034s0077 Kalax.0031s0028 Kalax.0151s0018 Kalax.0335s0049 Kalax.0222s0029 Kalax.0111s0065 Kalax.0982s0002 Kalax.0017s0164 Kalax.0003s0003 Kalax.0030s0149 Kalax.0196s0070
Kalax.0078s0050 Kalax.1043s0009 Kalax.0868s0020 Kalax.0428s0016 Kalax.0208s0004 Kalax.0408s0009 Kalax.0001s0093 Kalax.0341s0035 Kalax.0564s0004 Kalax.0828s0021 Kalax.0386s0006 Kalax.0704s0026 Kalax.0236s0044 Kalax.0034s0050 Kalax.0059s0075 Kalax.0364s0014 Kalax.1179s0005 Kalax.0250s0021 Kalax.0003s0261 Kalax.0115s0016 Kalax.0347s0039 Kalax.0449s0003 Kalax.0462s0005 Kalax.0418s0020 Kalax.0173s0013
Kalax.0525s0008 Kalax.0564s0005 Kalax.0153s0022 Kalax.0349s0038 Kalax.0719s0002 Kalax.1389s0006 Kalax.0284s0005 Kalax.0005s0104 Kalax.0755s0009 Kalax.0471s0011 Kalax.0602s0018 Kalax.0565s0031 Kalax.0788s0014 Kalax.0371s0050 Kalax.0023s0089 Kalax.1174s0003 Kalax.0239s0014 Kalax.0782s0018 Kalax.0436s0018 Kalax.0931s0014 Kalax.0998s0010 Kalax.0005s0016 Kalax.0763s0003 Kalax.0011s0118 Kalax.0456s0014
Kalax.0262s0036 Kalax.0041s0049 Kalax.0248s0054 Kalax.1013s0005 Kalax.0104s0006 Kalax.0070s0028 Kalax.1035s0001 Kalax.0210s0073 Kalax.0240s0028 Kalax.0288s0007 Kalax.0049s0089 Kalax.1540s0003 Kalax.1608s0002 Kalax.0091s0077 Kalax.0717s0007 Kalax.0082s0090 Kalax.0210s0038 Kalax.1262s0002 Kalax.0127s0078 Kalax.0180s0063 Kalax.0492s0038 Kalax.0803s0021 Kalax.0960s0008 Kalax.0816s0011 Kalax.0028s0057
Kalax.0627s0013 Kalax.0024s0019 Kalax.1287s0006 Kalax.0058s0068 Kalax.0050s0043 Kalax.0901s0014 Kalax.0560s0009 Kalax.0147s0019 Kalax.0213s0039 Kalax.0510s0012 Kalax.0342s0010 Kalax.0180s0046 Kalax.0173s0018 Kalax.0058s0111 Kalax.0010s0076 Kalax.0007s0072 Kalax.0011s0155 Kalax.0119s0003 Kalax.0001s0085 Kalax.1301s0008 Kalax.0110s0025 Kalax.0180s0009 Kalax.0047s0084 Kalax.0222s0005 Kalax.0179s0044
Kalax.0334s0016 Kalax.0039s0008 Kalax.0451s0046 Kalax.0357s0011 Kalax.0028s0199 Kalax.0132s0073 Kalax.0072s0018 Kalax.0164s0009 Kalax.0120s0038 Kalax.0077s0048 Kalax.0352s0017 Kalax.0081s0021 Kalax.0024s0124 Kalax.0655s0021 Kalax.0056s0029 Kalax.0218s0042 Kalax.0049s0119 Kalax.0104s0028 Kalax.0344s0013 Kalax.0361s0027 Kalax.1083s0008 Kalax.1074s0005 Kalax.0465s0003 Kalax.0632s0002 Kalax.0156s0002
Kalax.0345s0023 Kalax.0983s0015 Kalax.0690s0002 Kalax.0377s0005 Kalax.0365s0028 Kalax.0014s0184 Kalax.0064s0112 Kalax.0487s0019 Kalax.0199s0030 Kalax.0186s0006 Kalax.0012s0062 Kalax.0034s0175 Kalax.0145s0021 Kalax.0088s0031 Kalax.0182s0017 Kalax.0211s0017 Kalax.0607s0015 Kalax.0077s0031 Kalax.0125s0054 Kalax.0060s0001 Kalax.0017s0171 Kalax.0551s0012 Kalax.0006s0098 Kalax.0704s0029 Kalax.0003s0006
Kalax.0004s0191 Kalax.0163s0047 Kalax.0002s0075 Kalax.0036s0004 Kalax.0134s0030 Kalax.0314s0042 Kalax.0491s0021 Kalax.0906s0012 Kalax.0146s0035 Kalax.0322s0062 Kalax.0459s0015 Kalax.0435s0017 Kalax.2178s0001 Kalax.0118s0013 Kalax.0014s0190 Kalax.0003s0226 Kalax.0416s0020 Kalax.0093s0042 Kalax.1149s0002 Kalax.0026s0005 Kalax.0870s0015 Kalax.1737s0001 Kalax.0585s0009 Kalax.1351s0006 Kalax.0149s0051
Kalax.0007s0021 Kalax.0099s0037 Kalax.0865s0004 Kalax.1270s0004 Kalax.0166s0054 Kalax.0048s0006 Kalax.0377s0036 Kalax.0055s0111 Kalax.0127s0021 Kalax.0183s0016 Kalax.0017s0176 Kalax.0147s0065 Kalax.1007s0014 Kalax.0616s0015 Kalax.0321s0007 Kalax.0188s0052 Kalax.0075s0077 Kalax.0049s0081 Kalax.0105s0060 Kalax.0305s0042 Kalax.0569s0008 Kalax.1014s0005 Kalax.0160s0035 Kalax.0007s0161 Kalax.0321s0012
Kalax.0027s0002 Kalax.1568s0001 Kalax.0022s0023 Kalax.0060s0088 Kalax.1294s0006 Kalax.0016s0095 Kalax.0042s0142 Kalax.1003s0002 Kalax.0051s0063 Kalax.0209s0040 Kalax.0292s0011 Kalax.0500s0006 Kalax.0159s0050 Kalax.0040s0032 Kalax.0248s0015 Kalax.0143s0019 Kalax.0102s0063 Kalax.0506s0006 Kalax.1331s0002 Kalax.0001s0240 Kalax.0034s0140 Kalax.0210s0049 Kalax.0356s0021 Kalax.0976s0003 Kalax.0122s0071
Kalax.0148s0029 Kalax.1043s0015 Kalax.0296s0004 Kalax.1191s0012 Kalax.0012s0152 Kalax.0858s0005 Kalax.0320s0006 Kalax.1150s0009 Kalax.0495s0017 Kalax.0185s0054 Kalax.0418s0034 Kalax.0027s0093 Kalax.0143s0051 Kalax.0503s0018 Kalax.0065s0096 Kalax.0493s0017 Kalax.0038s0067 Kalax.0688s0021 Kalax.0012s0022 Kalax.0146s0025 Kalax.0005s0263 Kalax.0305s0030 Kalax.0022s0175 Kalax.0196s0081 Kalax.0095s0071
Kalax.0155s0024 Kalax.0248s0072 Kalax.0001s0202 Kalax.0052s0133 Kalax.0821s0003 Kalax.0002s0303 Kalax.0420s0048 Kalax.0260s0015 Kalax.0343s0025 Kalax.0372s0029 Kalax.0416s0010 Kalax.0113s0043 Kalax.0817s0005 Kalax.0028s0008 Kalax.0991s0008 Kalax.0398s0020 Kalax.0044s0089 Kalax.0354s0027 Kalax.0203s0029 Kalax.0038s0168 Kalax.0057s0068 Kalax.0874s0002 Kalax.0042s0039 Kalax.0908s0004 Kalax.0333s0048
Kalax.0052s0029 Kalax.1210s0005 Kalax.0103s0054 Kalax.0076s0041 Kalax.0067s0087 Kalax.0687s0005 Kalax.0192s0027 Kalax.0132s0028 Kalax.0278s0055 Kalax.0021s0042 Kalax.0343s0012 Kalax.0060s0145 Kalax.0082s0051 Kalax.0345s0004 Kalax.0375s0053 Kalax.0537s0020 Kalax.0198s0022 Kalax.0012s0112 Kalax.1587s0003 Kalax.0721s0001 Kalax.0202s0002 Kalax.0251s0020 Kalax.0163s0011 Kalax.0012s0090 Kalax.0053s0040
Kalax.0851s0004 Kalax.0225s0069 Kalax.0573s0021 Kalax.0059s0054 Kalax.0068s0007 Kalax.0004s0275 Kalax.0047s0015 Kalax.0248s0048 Kalax.0102s0004 Kalax.0058s0065 Kalax.0022s0024 Kalax.0012s0025 Kalax.0067s0033 Kalax.0008s0083 Kalax.0341s0037 Kalax.0097s0080 Kalax.0005s0256 Kalax.0556s0021 Kalax.0009s0107 Kalax.0004s0091 Kalax.0249s0026 Kalax.0234s0071 Kalax.0002s0215 Kalax.0396s0031 Kalax.0415s0021
Kalax.0152s0077 Kalax.0995s0006 Kalax.0004s0033 Kalax.0086s0030 Kalax.0060s0119 Kalax.0165s0018 Kalax.0447s0029 Kalax.0043s0021 Kalax.0302s0010 Kalax.0004s0318 Kalax.0052s0034 Kalax.0126s0045 Kalax.0009s0189 Kalax.0132s0081 Kalax.0032s0055 Kalax.0358s0013 Kalax.0108s0068 Kalax.0018s0060 Kalax.0311s0038 Kalax.0568s0003 Kalax.0037s0147 Kalax.0211s0051 Kalax.0188s0024 Kalax.0001s0271 Kalax.0125s0030
Kalax.0003s0234 Kalax.0417s0003 Kalax.0017s0111 Kalax.0562s0011 Kalax.0237s0038 Kalax.0321s0032 Kalax.0135s0058 Kalax.0067s0045 Kalax.0537s0004 Kalax.0237s0048 Kalax.0302s0024 Kalax.0038s0150 Kalax.0354s0017 Kalax.0410s0007 Kalax.0308s0038 Kalax.0205s0077 Kalax.0363s0020 Kalax.0191s0051 Kalax.1343s0001 Kalax.0384s0014 Kalax.0216s0023 Kalax.0103s0031 Kalax.0429s0015 Kalax.0666s0012 Kalax.0814s0007
Kalax.0064s0043 Kalax.0451s0050 Kalax.0049s0103 Kalax.0203s0007 Kalax.0051s0085 Kalax.0692s0004 Kalax.0645s0014 Kalax.0003s0207 Kalax.0177s0085 Kalax.0041s0133 Kalax.0183s0046 Kalax.0235s0006 Kalax.0007s0175 Kalax.0009s0254 Kalax.0427s0006 Kalax.0114s0095 Kalax.0020s0063 Kalax.0016s0224 Kalax.0199s0031 Kalax.0105s0087 Kalax.0946s0011 Kalax.0251s0035 Kalax.0923s0007 Kalax.0256s0027 Kalax.0699s0008
Kalax.0067s0029 Kalax.0094s0041 Kalax.0048s0048 Kalax.0103s0005 Kalax.0036s0134 Kalax.0408s0024 Kalax.0179s0060 Kalax.0530s0035 Kalax.0250s0038 Kalax.0201s0019 Kalax.0145s0035 Kalax.0068s0012 Kalax.1294s0005 Kalax.0608s0031 Kalax.0402s0038 Kalax.0467s0023 Kalax.0030s0113 Kalax.0217s0045 Kalax.0258s0011 Kalax.0329s0003 Kalax.0056s0006 Kalax.0700s0006 Kalax.1211s0007 Kalax.0276s0023 Kalax.0179s0007
Kalax.0052s0018 Kalax.0105s0051 Kalax.0604s0002 Kalax.0608s0036 Kalax.0203s0002 Kalax.0962s0007 Kalax.1090s0003 Kalax.0984s0006 Kalax.0137s0007 Kalax.0191s0020 Kalax.0103s0029 Kalax.1065s0012 Kalax.0040s0076 Kalax.0001s0116 Kalax.0478s0003 Kalax.0195s0041 Kalax.0981s0009 Kalax.0050s0097 Kalax.1216s0007 Kalax.0130s0093 Kalax.0080s0055 Kalax.0101s0028 Kalax.0165s0005 Kalax.0042s0107 Kalax.0247s0034
Kalax.0063s0083 Kalax.0507s0013 Kalax.0277s0050 Kalax.0134s0005 Kalax.0245s0022 Kalax.0005s0132 Kalax.0654s0023 Kalax.0032s0036 Kalax.0041s0127 Kalax.0001s0064 Kalax.0393s0022 Kalax.1676s0003 Kalax.1485s0003 Kalax.0157s0054 Kalax.0005s0240 Kalax.0839s0017 Kalax.0235s0013 Kalax.0627s0003 Kalax.0096s0005 Kalax.0054s0095 Kalax.0575s0013 Kalax.0030s0047 Kalax.0026s0124 Kalax.0999s0008 Kalax.0623s0021
Kalax.0682s0009 Kalax.0251s0008 Kalax.0314s0010 Kalax.0813s0013 Kalax.0277s0056 Kalax.0384s0019 Kalax.0408s0001 Kalax.0559s0002 Kalax.0188s0008 Kalax.0137s0006 Kalax.0272s0039 Kalax.0163s0053 Kalax.0354s0024 Kalax.1911s0001 Kalax.0105s0041 Kalax.0603s0010 Kalax.0081s0093 Kalax.0425s0026 Kalax.0169s0012 Kalax.0326s0018 Kalax.0573s0011 Kalax.0489s0022 Kalax.0266s0024 Kalax.1341s0002 Kalax.1442s0003
Kalax.0118s0062 Kalax.0444s0012 Kalax.0351s0016 Kalax.0022s0143 Kalax.0555s0020 Kalax.0422s0008 Kalax.0342s0022 Kalax.1129s0011 Kalax.0037s0103 Kalax.0086s0021 Kalax.0062s0061 Kalax.0360s0003 Kalax.0710s0025 Kalax.0122s0070 Kalax.0022s0133 Kalax.0171s0035 Kalax.0489s0004 Kalax.0407s0038 Kalax.1472s0002 Kalax.0221s0021 Kalax.0178s0019 Kalax.0085s0014 Kalax.0340s0031 Kalax.0002s0314 Kalax.0060s0140
Kalax.0436s0021 Kalax.0674s0009 Kalax.0032s0083 Kalax.0155s0052 Kalax.1017s0013 Kalax.0223s0019 Kalax.0183s0034 Kalax.0011s0043 Kalax.0301s0019 Kalax.0715s0017 Kalax.0132s0020 Kalax.0107s0031 Kalax.0113s0004 Kalax.0040s0054 Kalax.0985s0006 Kalax.0952s0005 Kalax.0516s0024 Kalax.0435s0042 Kalax.0055s0050 Kalax.1040s0005 Kalax.0267s0047 Kalax.0008s0216 Kalax.0325s0016 Kalax.0036s0146 Kalax.0346s0041
Kalax.0105s0073 Kalax.0571s0013 Kalax.0179s0017 Kalax.0225s0036 Kalax.0049s0040 Kalax.0759s0011 Kalax.0075s0024 Kalax.0050s0014 Kalax.0226s0052 Kalax.0057s0076 Kalax.0465s0016 Kalax.0108s0013 Kalax.0805s0001 Kalax.0239s0065 Kalax.0285s0047 Kalax.0498s0006 Kalax.0009s0202 Kalax.0002s0085 Kalax.0010s0200 Kalax.0433s0026 Kalax.0003s0271 Kalax.0006s0220 Kalax.0447s0001 Kalax.0041s0131 Kalax.0276s0046
